Protoporphyrin-IX biosynthesis in Providencia rustigianii DSM 4541

Class: Porphyrin-containing compound metabolism. Proteins placed by automatic annotation (unreviewed entries).

Sub-pathway: 5-aminolevulinate from L-glutamyl-tRNA(Glu)
Step 1 of 2: glutamyl-tRNA reductase (EC 1.2.1.70). Genes: hemA (PROVRUST_05104, D1NXY3)
  (S)-4-amino-5-oxopentanoate + tRNA(Glu) + NADP(+) = L-glutamyl-tRNA(Glu) + NADPH + H(+) [RHEA:12344]
Step 2 of 2: glutamate-1-semialdehyde 2,1-aminomutase (EC 5.4.3.8). Genes: hemL (PROVRUST_07136, D1P4I4)
  (S)-4-amino-5-oxopentanoate = 5-aminolevulinate [RHEA:14265]

Sub-pathway: coproporphyrinogen-III from 5-aminolevulinate
Step 1 of 4: porphobilinogen synthase (EC 4.2.1.24). Genes: hemB (PROVRUST_04848, D1NYM8)
  2 5-aminolevulinate = porphobilinogen + 2 H2O + H(+) [RHEA:24064]
Step 2 of 4: hydroxymethylbilane synthase (EC 2.5.1.61). Genes: hemC (PROVRUST_06557, D1P2X7)
  4 porphobilinogen + H2O = hydroxymethylbilane + 4 NH4(+) [RHEA:13185]
Step 3 of 4: uroporphyrinogen-III synthase (EC 4.2.1.75). Genes: hemD (PROVRUST_06558, D1P2X8)
  hydroxymethylbilane = uroporphyrinogen III + H2O [RHEA:18965]
Step 4 of 4: uroporphyrinogen decarboxylase (EC 4.1.1.37). Genes: hemE (PROVRUST_05596, D1P086)
  uroporphyrinogen III + 4 H(+) = coproporphyrinogen III + 4 CO2 [RHEA:19865]

Sub-pathway: protoporphyrinogen-IX from coproporphyrinogen-III (AdoMet route)
Step 1 of 1: coproporphyrinogen dehydrogenase (EC 1.3.98.3). Genes: hemN (PROVRUST_05758, D1P0U0)
  coproporphyrinogen III + 2 S-adenosyl-L-methionine = protoporphyrinogen IX + 2 5'-deoxyadenosine + 2 L-methionine + 2 CO2 [RHEA:15425]

Sub-pathway: protoporphyrinogen-IX from coproporphyrinogen-III (O2 route)
Step 1 of 1: coproporphyrinogen oxidase (EC 1.3.3.3). Genes: hemF (PROVRUST_06656, D1P358)
  coproporphyrinogen III + O2 + 2 H(+) = protoporphyrinogen IX + 2 CO2 + 2 H2O [RHEA:18257]

Sub-pathway: protoporphyrin-IX from protoporphyrinogen-IX
Step 1 of 1: protoporphyrinogen IX dehydrogenase (quinone) (EC 1.3.5.3). Genes: hemG (PROVRUST_07930, D1P6R0)
  protoporphyrinogen IX + 3 a menaquinone = protoporphyrin IX + 3 a menaquinol [RHEA:27409]
  protoporphyrinogen IX + 3 a quinone = protoporphyrin IX + 3 a quinol [RHEA:65032]
  protoporphyrinogen IX + 3 a ubiquinone = protoporphyrin IX + 3 a ubiquinol [RHEA:63936]
